Organism: Merops nubicus. Proteins placed by automatic annotation (unreviewed entries).

Sub-pathway: pyridoxine 5'-phosphate from D-erythrose 4-phosphate
Step 3 of 5: phosphoserine transaminase (EC 2.6.1.52). Genes: N331_05968 (A0A091R844)
  O-phospho-L-serine + 2-oxoglutarate = 3-phosphooxypyruvate + L-glutamate [RHEA:14329]

Pathway: pyridoxine 5'-phosphate biosynthesis (cofactor biosynthesis) in Merops nubicus.
